IMPORTMODELS (hanpo-GEM): Fatty acid degradation
Organism: Rhodotorula toruloides
91 reactions and 26 genes.

1. acetyl-CoA C-acyltransferase (palmitoyl-CoA), EC 2.3.1.16
   3-oxooctadecanoyl-CoA + CoA -> acetyl-CoA + palmitoyl-CoA  (peroxisome)
   Genes: RHTO_00300 or RHTO_02848 or RHTO_07118
   Note: Included by getModelFromHomology

2. acyl-CoA oxidase (hexadecanoyl-CoA), EC 1.3.3.6
   oxygen + palmitoyl-CoA -> hexadec-2-enoyl-CoA + hydrogen peroxide  (peroxisome)
   Genes: RHTO_03890
   Note: Included by getModelFromHomology

3. acetyl-CoA C-acyltransferase (tetracosanoyl-CoA), EC 2.3.1.16
   3-oxohexacosanoyl-CoA + CoA -> acetyl-CoA + tetracosanoyl-CoA  (peroxisome)
   Genes: RHTO_00300 or RHTO_02848 or RHTO_07118
   Note: Included by getModelFromHomology

4. acyl-CoA oxidase (tetracosanoyl-CoA), EC 1.3.3.6
   oxygen + tetracosanoyl-CoA -> hydrogen peroxide + trans-tetracos-2-enoyl-CoA  (peroxisome)
   Genes: RHTO_03890
   Note: Included by getModelFromHomology

5. acetyl-CoA C-acyltransferase (myristoyl-CoA), EC 2.3.1.16
   3-oxopalmitoyl-CoA + CoA -> acetyl-CoA + myristoyl-CoA  (peroxisome)
   Genes: RHTO_00300 or RHTO_02848 or RHTO_07118
   Note: Included by getModelFromHomology

6. acyl-CoA oxidase (tetradecanoyl-CoA), EC 1.3.3.6
   myristoyl-CoA + oxygen -> hydrogen peroxide + trans-tetradec-2-enoyl-CoA  (peroxisome)
   Genes: RHTO_03890
   Note: Included by getModelFromHomology

7. acetyl-CoA C-acetyltransferase, EC 2.3.1.9
   2 acetyl-CoA -> acetoacetyl-CoA + CoA  (cytoplasm)
   Genes: RHTO_00476 or RHTO_02048 or RHTO_02848 or RHTO_07118
   Note: Included by getModelFromHomology

8. acetyl-CoA C-acetyltransferase, EC 2.3.1.9
   2 acetyl-CoA -> acetoacetyl-CoA + CoA  (mitochondrion)
   Genes: RHTO_00476 or RHTO_02048 or RHTO_02848 or RHTO_07118
   Note: Included by getModelFromHomology

9. acetyl-CoA C-acyltransferase (lauroyl-CoA), EC 2.3.1.16
   3-oxotetradecanoyl-CoA + CoA -> acetyl-CoA + lauroyl-CoA  (peroxisome)
   Genes: RHTO_00300 or RHTO_02848 or RHTO_07118
   Note: Included by getModelFromHomology

10. acyl-CoA oxidase (dodecanoyl-CoA), EC 1.3.3.6
   lauroyl-CoA + oxygen -> hydrogen peroxide + trans-dodec-2-enoyl-CoA  (peroxisome)
   Genes: RHTO_03890
   Note: Included by getModelFromHomology

11. acetyl-CoA C-acyltransferase (octanoyl-CoA), EC 2.3.1.16
   3-oxodecanoyl-CoA + CoA -> acetyl-CoA + octanoyl-CoA  (peroxisome)
   Genes: RHTO_00300 or RHTO_02848 or RHTO_07118
   Note: Included by getModelFromHomology

12. acyl-CoA oxidase (octanoyl-CoA), EC 1.3.3.6
   octanoyl-CoA + oxygen -> hydrogen peroxide + trans-oct-2-enoyl-CoA  (peroxisome)
   Genes: RHTO_03890
   Note: Included by getModelFromHomology

13. acetyl-CoA C-acyltransferase (decanoyl-CoA), EC 2.3.1.16
   3-oxolauroyl-CoA + CoA -> acetyl-CoA + decanoyl-CoA  (peroxisome)
   Genes: RHTO_00300 or RHTO_02848 or RHTO_07118
   Note: Included by getModelFromHomology

14. acyl-CoA oxidase (decanoyl-CoA), EC 1.3.3.6
   decanoyl-CoA + oxygen -> hydrogen peroxide + trans-dec-2-enoyl-CoA  (peroxisome)
   Genes: RHTO_03890
   Note: Included by getModelFromHomology

15. acyl-CoA oxidase (hexacosanoyl-CoA), EC 1.3.3.6
   hexacosanoyl-CoA + oxygen -> hydrogen peroxide + trans-hexacos-2-enoyl-CoA  (peroxisome)
   Genes: RHTO_03890
   Note: Included by getModelFromHomology

16. mitochondrial alcohol dehydrogenase, EC 1.1.1.1
   acetaldehyde + H+ + NADH -> ethanol + NAD  (mitochondrion)
   Genes: RHTO_03062 or RHTO_03098 or RHTO_04708
   Note: Included by getModelFromHomology

17. aldehyde dehydrogenase (2-methylbutanol, NAD), EC 1.1.1.-, 1.1.1.1, 1.1.1.284
   2-methylbutanal + H+ + NADH -> 2-methylbutanol + NAD  (cytoplasm)
   Genes: RHTO_03062 or RHTO_03098 or RHTO_03559
   Note: Included by getModelFromHomology

18. aldehyde dehydrogenase (2-methylbutanol, NAD), EC 1.1.1.1
   2-methylbutanal + H+ + NADH -> 2-methylbutanol + NAD  (mitochondrion)
   Genes: RHTO_03062 or RHTO_03098 or RHTO_04708
   Note: Included by getModelFromHomology

19. aldehyde dehydrogenase (2-phenylethanol, NAD), EC 1.1.1.-, 1.1.1.1, 1.1.1.284
   H+ + NADH + phenylacetaldehyde -> 2-phenylethanol + NAD  (cytoplasm)
   Genes: RHTO_03062 or RHTO_03098 or RHTO_03559
   Note: Included by getModelFromHomology

20. aldehyde dehydrogenase (2-phenylethanol, NAD), EC 1.1.1.1
   H+ + NADH + phenylacetaldehyde -> 2-phenylethanol + NAD  (mitochondrion)
   Genes: RHTO_03062 or RHTO_03098 or RHTO_04708
   Note: Included by getModelFromHomology

21. aldehyde dehydrogenase (acetylaldehyde, NAD), EC 1.2.1.5
   acetaldehyde + H2O + NAD -> acetate + 2 H+ + NADH  (mitochondrion)
   Genes: RHTO_02062 or RHTO_04310 or RHTO_04425 or RHTO_05838
   Note: Included by getModelFromHomology

22. aldehyde dehydrogenase (acetylaldehyde, NADP), EC 1.2.1.5
   acetaldehyde + H2O + NADP(+) -> acetate + 2 H+ + NADPH  (mitochondrion)
   Genes: RHTO_02062 or RHTO_04310 or RHTO_04425 or RHTO_05838
   Note: Included by getModelFromHomology

23. aldehyde dehydrogenase (indole-3-acetaldehyde, NAD), EC 1.2.1.5
   H2O + indol-3-ylacetaldehyde + NAD -> 2 H+ + indole-3-acetate + NADH  (mitochondrion)
   Genes: RHTO_02062 or RHTO_04310 or RHTO_04425 or RHTO_05838
   Note: Included by getModelFromHomology

24. aldehyde dehydrogenase (indole-3-acetaldehyde, NADP), EC 1.2.1.4
   H2O + indol-3-ylacetaldehyde + NADP(+) -> 2 H+ + indole-3-acetate + NADPH  (cytoplasm)
   Genes: RHTO_04310 or RHTO_04425 or RHTO_05838
   Note: Included by getModelFromHomology

25. aldehyde dehydrogenase (indole-3-acetaldehyde, NADP), EC 1.2.1.5
   H2O + indol-3-ylacetaldehyde + NADP(+) -> 2 H+ + indole-3-acetate + NADPH  (mitochondrion)
   Genes: RHTO_02062 or RHTO_04310 or RHTO_04425 or RHTO_05838
   Note: Included by getModelFromHomology

26. aldehyde dehydrogenase (isoamyl alcohol, NAD), EC 1.1.1.-, 1.1.1.1, 1.1.1.284
   3-methylbutanal + H+ + NADH -> isoamylol + NAD  (cytoplasm)
   Genes: RHTO_03062 or RHTO_03098 or RHTO_03559
   Note: Included by getModelFromHomology

27. aldehyde dehydrogenase (isoamyl alcohol, NAD), EC 1.1.1.1
   3-methylbutanal + H+ + NADH -> isoamylol + NAD  (mitochondrion)
   Genes: RHTO_03062 or RHTO_03098 or RHTO_04708
   Note: Included by getModelFromHomology

28. aldehyde dehydrogenase (isobutyl alcohol, NAD), EC 1.1.1.-, 1.1.1.1, 1.1.1.284
   H+ + isobutyraldehyde + NADH -> isobutanol + NAD  (cytoplasm)
   Genes: RHTO_03062 or RHTO_03098 or RHTO_03559
   Note: Included by getModelFromHomology

29. aldehyde dehydrogenase (isobutyl alcohol, NAD), EC 1.1.1.1
   H+ + isobutyraldehyde + NADH -> isobutanol + NAD  (mitochondrion)
   Genes: RHTO_03062 or RHTO_03098 or RHTO_04708
   Note: Included by getModelFromHomology

30. aldehyde dehydrogenase (tryptophol, NAD), EC 1.1.1.-, 1.1.1.1, 1.1.1.284
   H+ + indol-3-ylacetaldehyde + NADH -> NAD + tryptophol  (cytoplasm)
   Genes: RHTO_03062 or RHTO_03098 or RHTO_03559
   Note: Included by getModelFromHomology

31. aldehyde dehydrogenase (tryptophol, NAD), EC 1.1.1.1
   H+ + indol-3-ylacetaldehyde + NADH -> NAD + tryptophol  (mitochondrion)
   Genes: RHTO_03062 or RHTO_03098 or RHTO_04708
   Note: Included by getModelFromHomology

32. Aminobutyraldehyde dehydrogenase, EC 1.2.1.5
   4-aminobutanal + H2O + NAD -> gamma-aminobutyrate + 2 H+ + NADH  (mitochondrion)
   Genes: RHTO_02062 or RHTO_04310 or RHTO_04425 or RHTO_05838
   Note: Included by getModelFromHomology

33. fatty-acid--CoA ligase (decanoate), EC 6.2.1.3
   ATP + CoA + decanoate -> AMP + decanoyl-CoA + diphosphate  (peroxisome)
   Genes: RHTO_04941 or RHTO_04957
   Note: Included by getModelFromHomology

34. fatty-acid--CoA ligase (dodecanoate), EC 6.2.1.3
   ATP + CoA + laurate -> AMP + diphosphate + lauroyl-CoA  (peroxisome)
   Genes: RHTO_04941 or RHTO_04957
   Note: Included by getModelFromHomology

35. fatty-acid--CoA ligase (hexadecanoate), EC 6.2.1.3
   ATP + CoA + palmitate -> AMP + diphosphate + palmitoyl-CoA  (peroxisome)
   Genes: RHTO_04941 or RHTO_04957
   Note: Included by getModelFromHomology

36. fatty-acid--CoA ligase (octanoate), EC 6.2.1.3
   ATP + CoA + octanoate -> AMP + diphosphate + octanoyl-CoA  (peroxisome)
   Genes: RHTO_04941 or RHTO_04957
   Note: Included by getModelFromHomology

37. fatty-acid--CoA ligase (tetradecanoate), EC 6.2.1.3
   ATP + CoA + myristate -> AMP + diphosphate + myristoyl-CoA  (peroxisome)
   Genes: RHTO_04941 or RHTO_04957
   Note: Included by getModelFromHomology

38. formaldehyde dehydrogenase, EC 1.1.1.-, 1.1.1.1, 1.1.1.284
   formaldehyde + glutathione + NAD -> H+ + NADH + S-formylglutathione  (cytoplasm)
   Genes: RHTO_03559
   Note: Included by getModelFromHomology

39. phytoceramidase, EC 1.14.14.-
   cerotic acid + phytosphingosine -> ceramide-2 (C26)  (endoplasmic reticulum)
   Genes: RHTO_00381
   Note: Included by getModelFromHomology

40. fatty-acid--CoA ligase (dodecanoate), ER membrane, EC 6.2.1.3
   CoA + ATP + laurate -> lauroyl-CoA + AMP + diphosphate  (endoplasmic reticulum membrane)
   Genes: RHTO_00058 or RHTO_04350
   Note: Included by getModelFromHomology

41. fatty-acid--CoA ligase (tetradecanoate), ER membrane, EC 6.2.1.3
   CoA + ATP + myristate -> myristoyl-CoA + AMP + diphosphate  (endoplasmic reticulum membrane)
   Genes: RHTO_00058 or RHTO_04350
   Note: Included by getModelFromHomology

42. fatty-acid--CoA ligase (hexadecanoate), ER membrane, EC 6.2.1.3
   CoA + ATP + palmitate -> palmitoyl-CoA + AMP + diphosphate  (endoplasmic reticulum membrane)
   Genes: RHTO_00058 or RHTO_04350
   Note: Included by getModelFromHomology

43. fatty-acid--CoA ligase (hexadecenoate), ER membrane, EC 6.2.1.3
   CoA + ATP + palmitoleate -> palmitoleoyl-CoA(4-) + AMP + diphosphate  (endoplasmic reticulum membrane)
   Genes: RHTO_00058 or RHTO_04350
   Note: Included by getModelFromHomology

44. fatty-acid--CoA ligase (octadecanoate), ER membrane, EC 6.2.1.3
   CoA + ATP + stearate -> stearoyl-CoA + AMP + diphosphate  (endoplasmic reticulum membrane)
   Genes: RHTO_00058 or RHTO_04350
   Note: Included by getModelFromHomology

45. fatty-acid--CoA ligase (octadecenoate), ER membrane, EC 6.2.1.3
   CoA + ATP + oleate -> oleoyl-CoA + AMP + diphosphate  (endoplasmic reticulum membrane)
   Genes: RHTO_00058 or RHTO_04350
   Note: Included by getModelFromHomology

46. fatty-acid--CoA ligase (dodecanoate), lipid particle, EC 6.2.1.3
   CoA + ATP + laurate -> diphosphate + AMP + lauroyl-CoA  (lipid particle)
   Genes: RHTO_00058 or RHTO_04350
   Note: Included by getModelFromHomology

47. fatty-acid--CoA ligase (tetradecanoate), lipid particle, EC 6.2.1.3
   CoA + ATP + myristate -> diphosphate + AMP + myristoyl-CoA  (lipid particle)
   Genes: RHTO_00058 or RHTO_04350
   Note: Included by getModelFromHomology

48. fatty-acid--CoA ligase (hexadecanoate), lipid particle, EC 6.2.1.3
   CoA + ATP + palmitate -> diphosphate + AMP + palmitoyl-CoA  (lipid particle)
   Genes: RHTO_00058 or RHTO_04350
   Note: Included by getModelFromHomology

49. fatty-acid--CoA ligase (hexadecenoate), lipid particle, EC 6.2.1.3
   CoA + ATP + palmitoleate -> diphosphate + AMP + palmitoleoyl-CoA(4-)  (lipid particle)
   Genes: RHTO_00058 or RHTO_04350
   Note: Included by getModelFromHomology

50. fatty-acid--CoA ligase (octadecanoate), lipid particle, EC 6.2.1.3
   CoA + ATP + stearate -> diphosphate + AMP + stearoyl-CoA  (lipid particle)
   Genes: RHTO_00058 or RHTO_04350
   Note: Included by getModelFromHomology

51. fatty-acid--CoA ligase (octadecenoate), lipid particle, EC 6.2.1.3
   CoA + ATP + oleate -> diphosphate + AMP + oleoyl-CoA  (lipid particle)
   Genes: RHTO_00058 or RHTO_04350
   Note: Included by getModelFromHomology

52. fatty-acid--CoA ligase (hexadecenoate), peroxisome, EC 6.2.1.3
   ATP + CoA + palmitoleate -> AMP + diphosphate + palmitoleoyl-CoA(4-)  (peroxisome)
   Genes: RHTO_04941 or RHTO_04957
   Note: Included by getModelFromHomology

53. acyl-CoA oxidase (palmitoleoyl-CoA), EC 1.3.3.6
   oxygen + palmitoleoyl-CoA(4-) -> hydrogen peroxide + trans-2,cis-9-hexadecadienoyl-CoA  (peroxisome)
   Genes: RHTO_03890
   Note: Included by getModelFromHomology

54. fatty-acid--CoA ligase (octadecanoate), peroxisome, EC 6.2.1.3
   ATP + CoA + stearate -> AMP + diphosphate + stearoyl-CoA  (peroxisome)
   Genes: RHTO_04941 or RHTO_04957
   Note: Included by getModelFromHomology

55. acyl-CoA oxidase (octadecanoyl-CoA), EC 1.3.3.6
   oxygen + stearoyl-CoA -> hydrogen peroxide + trans-octadec-2-enoyl-CoA  (peroxisome)
   Genes: RHTO_03890
   Note: Included by getModelFromHomology

56. fatty-acid--CoA ligase (octadecenoate), peroxisome, EC 6.2.1.3
   ATP + CoA + oleate -> AMP + diphosphate + oleoyl-CoA  (peroxisome)
   Genes: RHTO_04941 or RHTO_04957
   Note: Included by getModelFromHomology

57. acyl-CoA oxidase (oleoyl-CoA), EC 1.3.3.6
   oleoyl-CoA + oxygen -> hydrogen peroxide + trans-2,cis-9-octadecadienoyl-CoA  (peroxisome)
   Genes: RHTO_03890
   Note: Included by getModelFromHomology

58. fatty-acid--CoA ligase (arachidate), cell envelope, EC 6.2.1.3
   ATP + CoA + arachidate -> AMP + diphosphate + icosanoyl-CoA  (cell envelope)
   Genes: RHTO_00058 or RHTO_04350
   Note: Included by getModelFromHomology

59. fatty-acid--CoA ligase (behenate), cell envelope, EC 6.2.1.3
   ATP + CoA + behenate -> AMP + diphosphate + docosanoyl-CoA  (cell envelope)
   Genes: RHTO_00058 or RHTO_04350
   Note: Included by getModelFromHomology

60. fatty-acid--CoA ligase (lignoceric acid), cell envelope, EC 6.2.1.3
   ATP + CoA + lignoceric acid -> AMP + diphosphate + tetracosanoyl-CoA  (cell envelope)
   Genes: RHTO_00058 or RHTO_04350
   Note: Included by getModelFromHomology

61. fatty-acid--CoA ligase (cerotic acid), cell envelope, EC 6.2.1.3
   ATP + CoA + cerotic acid -> AMP + diphosphate + hexacosanoyl-CoA  (cell envelope)
   Genes: RHTO_00058 or RHTO_04350
   Note: Included by getModelFromHomology

62. acetyl-CoA C-acyltransferase (acetyl-CoA), EC 2.3.1.16
   CoA + acetoacetyl-CoA -> 2 acetyl-CoA  (peroxisome)
   Genes: RHTO_00300 or RHTO_02848 or RHTO_07118
   Note: Included by getModelFromHomology

63. acetyl-CoA C-acyltransferase (butanoyl-CoA), EC 2.3.1.16
   CoA + 3-oxohexanoyl-CoA -> acetyl-CoA + butanoyl-CoA  (peroxisome)
   Genes: RHTO_00300 or RHTO_02848 or RHTO_07118
   Note: Included by getModelFromHomology

64. acyl-CoA oxidase (butanoyl-CoA), EC 1.3.3.6
   oxygen + butanoyl-CoA -> hydrogen peroxide + but-2-enoyl-CoA  (peroxisome)
   Genes: RHTO_03890
   Note: Included by getModelFromHomology

65. acetyl-CoA C-acyltransferase (hexanoyl-CoA), EC 2.3.1.16
   CoA + 3-oxooctanoyl-CoA -> acetyl-CoA + hexanoyl-CoA  (peroxisome)
   Genes: RHTO_00300 or RHTO_02848 or RHTO_07118
   Note: Included by getModelFromHomology

66. acyl-CoA oxidase (hexanoyl-CoA), EC 1.3.3.6
   oxygen + hexanoyl-CoA -> hydrogen peroxide + trans-hex-2-enoyl-CoA  (peroxisome)
   Genes: RHTO_03890
   Note: Included by getModelFromHomology

67. acetyl-CoA C-acyltransferase (stearoyl-CoA), EC 2.3.1.16
   CoA + 3-oxoicosanoyl-CoA -> acetyl-CoA + stearoyl-CoA  (peroxisome)
   Genes: RHTO_00300 or RHTO_02848 or RHTO_07118
   Note: Included by getModelFromHomology

68. acetyl-CoA C-acyltransferase (icosanoyl-CoA), EC 2.3.1.16
   CoA + 3-oxodocosanoyl-CoA -> acetyl-CoA + icosanoyl-CoA  (peroxisome)
   Genes: RHTO_00300 or RHTO_02848 or RHTO_07118
   Note: Included by getModelFromHomology

69. acyl-CoA oxidase (icosanoyl-CoA), EC 1.3.3.6
   oxygen + icosanoyl-CoA -> hydrogen peroxide + trans-icos-2-enoyl-CoA  (peroxisome)
   Genes: RHTO_03890
   Note: Included by getModelFromHomology

70. acetyl-CoA C-acyltransferase (docosanoyl-CoA), EC 2.3.1.16
   CoA + 3-oxotetracosanoyl-CoA -> acetyl-CoA + docosanoyl-CoA  (peroxisome)
   Genes: RHTO_00300 or RHTO_02848 or RHTO_07118
   Note: Included by getModelFromHomology

71. acyl-CoA oxidase (docosanoyl-CoA), EC 1.3.3.6
   oxygen + docosanoyl-CoA -> hydrogen peroxide + trans-docos-2-enoyl-CoA  (peroxisome)
   Genes: RHTO_03890
   Note: Included by getModelFromHomology

72. acetyl-CoA C-acyltransferase (cis-tetradec-7-enoyl-CoA), EC 2.3.1.16
   CoA + 3-oxo-cis-hexadec-9-enoyl-CoA -> acetyl-CoA + cis-tetradec-7-enoyl-CoA  (peroxisome)
   Genes: RHTO_00300 or RHTO_02848 or RHTO_07118
   Note: Included by getModelFromHomology

73. acyl-CoA oxidase (cis-tetradec-7-enoyl-CoA), EC 1.3.3.6
   oxygen + cis-tetradec-7-enoyl-CoA -> hydrogen peroxide + trans-2,cis-7-tetradecadienoyl-CoA  (peroxisome)
   Genes: RHTO_03890
   Note: Included by getModelFromHomology

74. acetyl-CoA C-acyltransferase (cis-dodec-5-enoyl-CoA), EC 2.3.1.16
   CoA + 3-oxo-cis-tetradec-7-enoyl-CoA -> acetyl-CoA + cis-dodec-5-enoyl-CoA  (peroxisome)
   Genes: RHTO_00300 or RHTO_02848 or RHTO_07118
   Note: Included by getModelFromHomology

75. acyl-CoA oxidase (cis-dodec-5-enoyl-CoA), EC 1.3.3.6
   oxygen + cis-dodec-5-enoyl-CoA -> hydrogen peroxide + trans-2,cis-5-dodecadienoyl-CoA  (peroxisome)
   Genes: RHTO_03890
   Note: Included by getModelFromHomology

76. delta3,delta2-enoyl-CoA isomerase (trans-2,cis-5-dodecadienoyl-CoA), EC 5.3.3.8
   trans-2,cis-5-dodecadienoyl-CoA -> trans-3,cis-5-dodecadienoyl-CoA  (peroxisome)
   Genes: RHTO_06842
   Note: Included by getModelFromHomology

77. acetyl-CoA C-acyltransferase (cis-dec-3-enoyl-CoA), EC 2.3.1.16
   CoA + 3-oxo-cis-dodec-5-enoyl-CoA -> acetyl-CoA + cis-dec-3-enoyl-CoA  (peroxisome)
   Genes: RHTO_00300 or RHTO_02848 or RHTO_07118
   Note: Included by getModelFromHomology

78. delta3,delta2-enoyl-CoA isomerase (cis-dec-3-enoyl-CoA), EC 5.3.3.8
   cis-dec-3-enoyl-CoA -> trans-dec-2-enoyl-CoA  (peroxisome)
   Genes: RHTO_06842
   Note: Included by getModelFromHomology

79. acetyl-CoA C-acyltransferase (cis-hexadec-7-enoyl-CoA), EC 2.3.1.16
   CoA + 3-oxo-cis-octadec-9-enoyl-CoA -> acetyl-CoA + cis-hexadec-7-enoyl-CoA  (peroxisome)
   Genes: RHTO_00300 or RHTO_02848 or RHTO_07118
   Note: Included by getModelFromHomology

80. acyl-CoA oxidase (cis-hexadec-7-enoyl-CoA), EC 1.3.3.6
   oxygen + cis-hexadec-7-enoyl-CoA -> hydrogen peroxide + trans-2,cis-7-hexadecadienoyl-CoA  (peroxisome)
   Genes: RHTO_03890
   Note: Included by getModelFromHomology

81. acetyl-CoA C-acyltransferase (cis-tetradec-5-enoyl-CoA), EC 2.3.1.16
   CoA + 3-oxo-cis-hexadec-7-enoyl-CoA -> acetyl-CoA + cis-tetradec-5-enoyl-CoA  (peroxisome)
   Genes: RHTO_00300 or RHTO_02848 or RHTO_07118
   Note: Included by getModelFromHomology

82. acyl-CoA oxidase (cis-tetradec-5-enoyl-CoA), EC 1.3.3.6
   oxygen + cis-tetradec-5-enoyl-CoA -> hydrogen peroxide + trans-2,cis-5-tetradecadienoyl-CoA  (peroxisome)
   Genes: RHTO_03890
   Note: Included by getModelFromHomology

83. delta3,delta2-enoyl-CoA isomerase (trans-2,cis-5-tetradecadienoyl-CoA), EC 5.3.3.8
   trans-2,cis-5-tetradecadienoyl-CoA -> trans-3,cis-5-tetradecadienoyl-CoA  (peroxisome)
   Genes: RHTO_06842
   Note: Included by getModelFromHomology

84. acetyl-CoA C-acyltransferase (cis-dodec-3-enoyl-CoA), EC 2.3.1.16
   CoA + 3-oxo-cis-tetradec-5-enoyl-CoA -> acetyl-CoA + cis-dodec-3-enoyl-CoA  (peroxisome)
   Genes: RHTO_00300 or RHTO_02848 or RHTO_07118
   Note: Included by getModelFromHomology

85. delta3,delta2-enoyl-CoA isomerase (cis-dodec-3-enoyl-CoA), EC 5.3.3.8
   cis-dodec-3-enoyl-CoA -> trans-dodec-2-enoyl-CoA  (peroxisome)
   Genes: RHTO_06842
   Note: Included by getModelFromHomology

86. delta3,delta2-enoyl-CoA isomerase (trans-dodec-3-enoyl-CoA), EC 5.3.3.8
   trans-dodec-3-enoyl-CoA -> trans-dodec-2-enoyl-CoA  (peroxisome)
   Genes: RHTO_06842
   Note: Included by getModelFromHomology

87. delta3,delta2-enoyl-CoA isomerase (trans-tetradec-3-enoyl-CoA), EC 5.3.3.8
   trans-tetradec-3-enoyl-CoA -> trans-tetradec-2-enoyl-CoA  (peroxisome)
   Genes: RHTO_06842
   Note: Included by getModelFromHomology

88. glutaryl-CoA dehydrogenase
   glutaryl-CoA + FAD -> crotonoyl-CoA + CO2 + FADH2  (mitochondrion)
   Genes: RHTO_04225 or (RHTO_07860 and RHTO_02312 and RHTO_07893)
   Note: Included by getModelFromHomology

89. alcohol dehydrogenase (ethanol to acetaldehyde), EC 1.1.1.1
   ethanol + NAD -> acetaldehyde + H+ + NADH  (cytoplasm)
   Genes: RHTO_00513 or RHTO_00517 or RHTO_03062 or RHTO_03098
   Note: Included by getModelFromHomology

90. aldehyde dehydrogenase (acetaldehyde, NADP), EC 1.2.1.4
   acetaldehyde + H2O + NADP(+) -> acetate + 2 H+ + NADPH  (cytoplasm)
   Genes: RHTO_04310 or RHTO_04425 or RHTO_05838
   Note: Included by getModelFromHomology

91. alcohol dehydrogenase, (acetaldehyde to ethanol), EC 1.1.1.1
   acetaldehyde + H+ + NADH -> ethanol + NAD  (cytoplasm)
   Genes: RHTO_03062 or RHTO_03098
   Note: Included by getModelFromHomology